Organism: Malus domestica
Source: MapMan bin assignment (PLAZA 5.0)

Genes assigned to this bin (6):
MD03G1199100 MD05G1135100 MD06G1010000 MD10G1140600 MD11G1215500 MD16G1284400

MapMan bin: Chromatin organisation > nucleosome remodeling > SWI/SNF chromatin remodeling complexes > BAF-type modules > component BRD
Identifier: 12.4.1.2.2
Parent bin: Chromatin organisation > nucleosome remodeling > SWI/SNF chromatin remodeling complexes > BAF-type modules
